Organism: Alteromonas profundi. Proteins placed by automatic annotation (unreviewed entries).

Sub-pathway: D-glyceraldehyde 3-phosphate and glycerone phosphate from D-glucose
Step 2 of 4: glucose-6-phosphate isomerase (EC 5.3.1.9). Genes: pgi (GTH32_03365, A0A7X5LIY8)
  alpha-D-glucose 6-phosphate = beta-D-fructose 6-phosphate [RHEA:11816]
Step 3 of 4: 6-phosphofructokinase (EC 2.7.1.11). Genes: GTH32_16315 (A0A7X5LQ89)
  beta-D-fructose 6-phosphate + ATP = beta-D-fructose 1,6-bisphosphate + ADP + H(+) [RHEA:16109]

Sub-pathway: D-glyceraldehyde 3-phosphate from glycerone phosphate
Step 1 of 1: triose-phosphate isomerase (EC 5.3.1.1). Genes: tpiA (GTH32_10485, A0A7X5LMF0)
  D-glyceraldehyde 3-phosphate = dihydroxyacetone phosphate [RHEA:18585]

Sub-pathway: pyruvate from D-glyceraldehyde 3-phosphate
Step 2 of 5: phosphoglycerate kinase (EC 2.7.2.3). Genes: pgk (GTH32_00465, A0A7X5RJI2)
  (2R)-3-phosphoglycerate + ATP = (2R)-3-phospho-glyceroyl phosphate + ADP [RHEA:14801]
Step 3 of 5: phosphoglycerate mutase (2,3-diphosphoglycerate-dependent) (EC 5.4.2.11); phosphoglycerate mutase (2,3-diphosphoglycerate-independent) (EC 5.4.2.12). Genes: gpmA (GTH32_12795, A0A7X5LNU1)
  (2R)-2-phosphoglycerate = (2R)-3-phosphoglycerate [RHEA:15901]
Step 4 of 5: phosphopyruvate hydratase (EC 4.2.1.11). Genes: eno (GTH32_00790, A0A7X5RJF4)
  (2R)-2-phosphoglycerate = phosphoenolpyruvate + H2O [RHEA:10164]
Step 5 of 5: pyruvate kinase (EC 2.7.1.40). Genes: pyk (GTH32_05235, A0A7X5RKF9)
  pyruvate + ATP = phosphoenolpyruvate + ADP + H(+) [RHEA:18157]

Not placed at a step:
Other members. Genes: GTH32_00470 (A0A7X5RJS1)

Pathway: glycolysis (carbohydrate degradation) in Alteromonas profundi.
